# Methane metabolism - Pseudomonas shahriarae
KEGG pathway pshh00680
Organism: Pseudomonas shahriarae (Prokaryotes > Bacteria > other Gammaproteobacteria > Pseudomonas)
The steps and any description are KEGG's general ones. This genome's genes are matched to them by orthology.
Class: Metabolism > Energy metabolism

Serine biosynthesis, glycerate-3P => serine (module M00020, complete in this genome):
Step 1: 3-Phospho-D-glycerate => 3-Phosphonooxypyruvate. 3-Phospho-D-glycerate + NAD+ <=> 3-Phosphonooxypyruvate + NADH + H+ (R01513, EC 1.1.1.95). Catalysed by D-3-phosphoglycerate dehydrogenase / 2-oxoglutarate reductase: serA (HU773_026670).
Step 2: 3-Phosphonooxypyruvate => O-Phospho-L-serine. O-Phospho-L-serine + 2-Oxoglutarate <=> 3-Phosphonooxypyruvate + L-Glutamate (R04173, EC 2.6.1.52). Catalysed by phosphoserine aminotransferase: serC (HU773_009885).
Step 3: O-Phospho-L-serine => L-Serine. O-Phospho-L-serine + H2O <=> L-Serine + Orthophosphate (R00582, EC 3.1.3.3). Catalysed by phosphoserine phosphatase: serB (HU773_003220); phosphoserine / homoserine phosphotransferase: thrH (HU773_020165).

Formaldehyde assimilation, serine pathway (module M00346, partly present):
Step 1: Glycine => L-Serine. 5,10-Methylenetetrahydrofolate + Glycine + H2O <=> Tetrahydrofolate + L-Serine (R00945, EC 2.1.2.1). Catalysed by glycine hydroxymethyltransferase: HU773_024130, HU773_025815.
Step 2: L-Serine => Hydroxypyruvate. Reaction R00588. No gene is listed for this step.
Step 3: Hydroxypyruvate => D-Glycerate. D-Glycerate + NAD+ <=> Hydroxypyruvate + NADH + H+ (R01388, EC 1.1.1.29). Catalysed by glycerate dehydrogenase: HU773_023250.
Step 4: D-Glycerate => 2-Phospho-D-glycerate. D-Glycerate + ATP <=> 2-Phospho-D-glycerate + ADP (R08572, EC 2.7.1.165). Catalysed by glycerate 2-kinase: HU773_008715.
Step 5: 2-Phospho-D-glycerate <=> Phosphoenolpyruvate. 2-Phospho-D-glycerate <=> Phosphoenolpyruvate + H2O (R00658, EC 4.2.1.11). Catalysed by enolase 1/2/3: eno (HU773_006795).
Step 6: Phosphoenolpyruvate => Oxaloacetate. Orthophosphate + Oxaloacetate <=> H2O + Phosphoenolpyruvate + CO2 (R00345, EC 4.1.1.31). Catalysed by phosphoenolpyruvate carboxylase: ppc (HU773_006545).
Step 7: Oxaloacetate => (S)-Malate. Reaction R00342. No gene is listed for this step.
Step 8: (S)-Malate => L-Malyl-CoA. Reaction R01256. No gene is listed for this step.
Step 9: L-Malyl-CoA => Glyoxylate. Reaction R00473. No gene is listed for this step.
Step 10: Glyoxylate => Glycine. Reaction R00588. No gene is listed for this step.

Formaldehyde assimilation, xylulose monophosphate pathway (module M00344, partly present):
Step 1: Formaldehyde => Glycerone. Reaction R01440. No gene is listed for this step.
Step 2: Glycerone => Glycerone phosphate. Reaction R01011. No gene is listed for this step.
Step 3: Glycerone phosphate <=> D-Fructose 1,6-bisphosphate. D-Fructose 1,6-bisphosphate <=> Glycerone phosphate + D-Glyceraldehyde 3-phosphate (R01068, EC 4.1.2.13). Catalysed by fructose-bisphosphate aldolase, class II: fba (HU773_026055).
Step 4: D-Fructose 1,6-bisphosphate => D-Fructose 6-phosphate. D-Fructose 1,6-bisphosphate + H2O <=> D-Fructose 6-phosphate + Orthophosphate (R00762, EC 3.1.3.11). Catalysed by fructose-1,6-bisphosphatase I: HU773_002470.

Further reactions:
  Acetyl phosphate <=> Acetyl-CoA. Acetyl-CoA + Orthophosphate <=> CoA + Acetyl phosphate (R00230, EC 2.3.1.8). Catalysed by phosphate acetyltransferase: pta (HU773_005370).
  Acetate <=> Acetyl-CoA. ATP + Acetate + CoA <=> AMP + Diphosphate + Acetyl-CoA (R00235, EC 6.2.1.1). Catalysed by acetyl-CoA synthetase: acs (HU773_004725), HU773_013115, acs (HU773_020900).
  L-Serine => 5,10-Methylenetetrahydromethanopterin. L-Serine + 5,6,7,8-Tetrahydromethanopterin <=> 5,10-Methylenetetrahydromethanopterin + Glycine + H2O (R09099, EC 2.1.2.1). Catalysed by glycine hydroxymethyltransferase: HU773_024130, HU773_025815.
  2-Phospho-D-glycerate <=> 3-Phospho-D-glycerate (R01518, EC 5.4.2.12). Catalysed by 2,3-bisphosphoglycerate-independent phosphoglycerate mutase: gpmI (HU773_002395).
  Pyruvate => Phosphoenolpyruvate. ATP + Pyruvate + H2O <=> AMP + Phosphoenolpyruvate + Orthophosphate (R00199, EC 2.7.9.2). Catalysed by pyruvate, water dikinase: ppsA (HU773_020065).
  Formaldehyde => Formate. Formaldehyde + NAD+ + H2O <=> Formate + NADH + H+ (R00604, EC 1.2.1.46). Catalysed by glutathione-independent formaldehyde dehydrogenase: fdhA (HU773_025785).
  S-(Hydroxymethyl)glutathione => S-Formylglutathione. S-(Hydroxymethyl)glutathione + NAD+ <=> S-Formylglutathione + NADH + H+ (R06983, EC 1.1.1.284). Catalysed by S-(hydroxymethyl)glutathione dehydrogenase / alcohol dehydrogenase: HU773_006815.
  S-Formylglutathione => Formate. S-Formylglutathione + H2O <=> Formate + Glutathione (R00527, EC 3.1.2.12). Catalysed by S-formylglutathione hydrolase: fghA (HU773_006820).
  Dimethylamine => Methylamine. Dimethylamine + H2O + Electron-transferring flavoprotein <=> Methylamine + Formaldehyde + Reduced electron-transferring flavoprotein (R01588, EC 1.5.8.1). Catalysed by dimethylamine/trimethylamine dehydrogenase: HU773_024440.
  Trimethylamine => Dimethylamine. Trimethylamine + H2O + Electron-transferring flavoprotein <=> Dimethylamine + Formaldehyde + Reduced electron-transferring flavoprotein (R02511, EC 1.5.8.2). Catalysed by dimethylamine/trimethylamine dehydrogenase: HU773_024440.

Modules complete in this genome:
  Serine biosynthesis, glycerate-3P => serine (M00020)
